Reactions with no subsystem in Aliivibrio salmonicida LFI1238
Subsystem of AGORA2 Aliivibrio salmonicida LFI1238, a genome-scale metabolic model of Aliivibrio salmonicida LFI1238, version 2.01. It holds 17 reactions and 15 genes.

reaction | equation | compartment | EC | gene rule | PMID
ATPS4pp: ATP synthase (four protons for one ATP), periplasmatic | ADP [cytosol] + 4 H+ [periplasm] + phosphate [cytosol] => ATP [cytosol] + H2O [cytosol] + 3 H+ [cytosol] | several | - | - | -
CYTBDpp: cytochrome oxidase bd (ubiquinol-8: 2 protons), periplasmatic | 2 H+ [cytosol] + 0.5 O2 [cytosol] + Ubiquinol-8 [cytosol] => H2O [cytosol] + 2 H+ [periplasm] + Ubiquinone-8 [cytosol] | several | - | - | -
FRDOr: ferredoxin oxidoreductase | Reduced ferredoxin + NADP+ <=> Oxidized ferredoxin + H+ + NADPH | cytosol | 1.18.1.2 | Aliivibrio_salmonicida_LFI1238__.RAST.CDS.2338 | -
HYD1pp: hydrogenase (ubiquinone-8: 2 protons), periplasmatic | Hydrogen [cytosol] + 2 H+ [cytosol] + Ubiquinone-8 [cytosol] => 2 H+ [periplasm] + Ubiquinol-8 [cytosol] | several | - | - | -
NADH5: NADH dehydrogenase (ubiquinone-8 ) | H+ + NADH + Ubiquinone-8 => NAD+ + Ubiquinol-8 | cytosol | 1.6.5.3 | Aliivibrio_salmonicida_LFI1238__.RAST.CDS.2985 or Aliivibrio_salmonicida_LFI1238__.RAST.CDS.1390 | -
NO3R1pp: Nitrate reductase (Ubiquinol-8), periplasmatic | 2 H+ [cytosol] + Nitrate [cytosol] + Ubiquinol-8 [cytosol] => H2O [cytosol] + 2 H+ [periplasm] + Nitrite [cytosol] + Ubiquinone-8 [cytosol] | several | - | - | -
NTRIR2x: nitrite Reductase (NADH) | 5 H+ + 3 NADH + Nitrite => 2 H2O + 3 NAD+ + Ammonium | cytosol | 1.7.1.15 | (Aliivibrio_salmonicida_LFI1238__.RAST.CDS.3329 or Aliivibrio_salmonicida_LFI1238__.RAST.CDS.3517 or Aliivibrio_salmonicida_LFI1238__.RAST.CDS.3518) and (Aliivibrio_salmonicida_LFI1238__.RAST.CDS.844 or Aliivibrio_salmonicida_LFI1238__.RAST.CDS.3519) and (Aliivibrio_salmonicida_LFI1238__.RAST.CDS.843 or Aliivibrio_salmonicida_LFI1238__.RAST.CDS.3520) | -
NTRIR2y: Nitrite reductase (NADP) | 5 H+ + 3 NADPH + Nitrite => 2 H2O + 3 NADP+ + Ammonium | cytosol | 1.7.1.4 | (Aliivibrio_salmonicida_LFI1238__.RAST.CDS.3519 or Aliivibrio_salmonicida_LFI1238__.RAST.CDS.844) or (Aliivibrio_salmonicida_LFI1238__.RAST.CDS.843 or Aliivibrio_salmonicida_LFI1238__.RAST.CDS.3520) | -
NTRIR5: Cytochrome c nitrite reductase | 6 Ferricytochrome c + 2 H2O + Ammonium <=> 6 Ferrocytochrome C + 8 H+ + Nitrite | cytosol | 1.7.2.2 | Aliivibrio_salmonicida_LFI1238__.RAST.CDS.2127 | -
CYO1b: cytochrome-c oxidase (2 protons) | 2 Ferrocytochrome C + 2 H+ + 0.5 O2 => 2 Ferricytochrome c + H2O | cytosol | 1.9.3.1 | Aliivibrio_salmonicida_LFI1238__.RAST.CDS.1667 or Aliivibrio_salmonicida_LFI1238__.RAST.CDS.1666 or Aliivibrio_salmonicida_LFI1238__.RAST.CDS.1665 or Aliivibrio_salmonicida_LFI1238__.RAST.CDS.1664 | -
CYTBD2pp: cytochrome oxidase bd (menaquinol-8: 2 protons), periplasmatic | 2 H+ [cytosol] + Menaquinol 8 [cytosol] + 0.5 O2 [cytosol] => H2O [cytosol] + 2 H+ [periplasm] + Menaquinone 8 [cytosol] | several | - | - | -
NADH10: NADH dehydrogenase (menaquinone-8 & 0 protons) | H+ + Menaquinone 8 + NADH => Menaquinol 8 + NAD+ | cytosol | 1.6.5.3 | Aliivibrio_salmonicida_LFI1238__.RAST.CDS.2985 or Aliivibrio_salmonicida_LFI1238__.RAST.CDS.1390 | -
NO3R2pp: Nitrate reductase (Menaquinol-8), periplasmatic | 2 H+ [cytosol] + Menaquinol 8 [cytosol] + Nitrate [cytosol] => H2O [cytosol] + 2 H+ [periplasm] + Menaquinone 8 [cytosol] + Nitrite [cytosol] | several | - | - | -
bio1 | 0.0030965 10-Formyltetrahydrofolate + 0.0030965 2-Demethylmenaquinone 8 + 0.0030965 5-Methyltetrahydrofolate + 0.0030965 acyl carrier protein + 0.025011 Peptidoglycan polymer (n subunits) + 0.0030965 Adenosylcobalamin + 0.42793 L-alanine + 0.0030965 S-Adenosyl-L-methionine + 0.2467 L-arginine + 0.20083 L-asparagine + 0.20083 L-aspartate + 40.1102 ATP + 0.0030965 calcium(2+) + 0.0030965 Chloride + 0.010648 cardiolipin (tetraoctadecanoyl, n-C18:0) + 0.010648 cardiolipin (14-methyl-hexadecanoyl, anteiso-C17) + 0.010648 cardiolipin (15-methyl-hexadecanoyl, iso-C17) + 0.0030965 CoA + 0.0030965 Co2+ + 0.025011 core oligosaccharide lipid A + 0.084104 CTP + 0.0030965 Cu2+ + 0.076147 L-cysteine + 0.019557 dATP + 0.012488 dCTP + 0.012488 dGTP + DNA replication + 0.02504 dTDP-L-rhamnose + 0.019557 dTTP + 0.0030965 FAD + 0.0030965 Fe2+ + 0.0030965 Fe3+ + 0.21909 L-glutamine + 0.21909 L-glutamate + 0.50987 Glycine + 0.0030965 Reduced glutathione + 0.13541 GTP + 35.5403 H2O + 0.079264 L-histidine + 0.2418 L-isoleucine + 0.0030965 potassium + 0.02504 KDO(2)-lipid IV(A) with laurate + 0.37539 L-leucine + 0.28544 L-lysine + 0.1278 L-methionine + 0.0030965 magnesium + 0.0030965 Mn2+ + 0.0030965 Menaquinone 8 + 0.0030965 NAD+ + 0.0030965 NADP+ + 0.010648 phosphatidylethanolamine (dioctadecanoyl, n-C18:0) + 0.010648 Phosphatidylethanolamine (14-methyl-hexadecanoyl, anteiso-C17) + 0.010648 Phosphatidylethanolamine (15-methyl-hexadecanoyl, iso-C17) + 0.010648 Phosphatidylglycerol (dioctadecanoyl, n-C18:0) + 0.010648 Phosphatidylglycerol (14-methyl-hexadecanoyl, anteiso-C17) + 0.010648 Phosphatidylglycerol (15-methyl-hexadecanoyl, iso-C17) + 0.15452 L-phenylalanine + 0.0030965 Protoheme + 0.18435 L-proline + Protein biosynthesis + 0.0030965 Putrescine + 0.0030965 Pyridoxal 5-phosphate + 0.0030965 Ubiquinone-8 + 0.0030965 Riboflavin + RNA transcription + 0.17946 L-serine + 0.0030965 Siroheme + 0.0030965 sulfate + 0.0030965 Spermidine + 0.0030965 5,6,7,8-Tetrahydrofolate + 0.0030965 Thiamine diphosphate + 0.21107 L-threonine + 0.047202 L-tryptophan + 0.12068 L-tyrosine + 0.025011 Undecaprenyl diphosphate + 0.090832 UTP + 0.35223 L-valine + 0.0030965 Zinc => 0.025011 Peptidoglycan polymer (n-1 subunits) + 40 ADP + 0.0030965 apoprotein + Produced biomass + 0.0030965 Cobinamide + 0.0030965 5,6-Dimethylbenzimidazole + 40 H+ + 39.9969 phosphate + 0.48461 Diphosphate | cytosol | - | - | -
TMAOR1epp: Trimethylamine N-oxide reductase menaquinol 8 (extracellular) irreversible, periplasmatic | H+ [periplasm] + Menaquinol 8 [cytosol] + Trimethylamine N-oxide [periplasm] => H2O [periplasm] + Menaquinone 8 [cytosol] + trimethylamine [periplasm] | several | - | - | -
TMAOR2epp: Trimethylamine N-oxide reductase demethylmenaquinol 8 (extracellular), periplasmatic | 2-Demethylmenaquinol 8 [cytosol] + H+ [periplasm] + Trimethylamine N-oxide [periplasm] <=> 2-Demethylmenaquinone 8 [cytosol] + H2O [periplasm] + trimethylamine [periplasm] | several | - | - | -
NADH9: NADH dehydrogenase (demethylmenaquinone-8 & 0 protons) | 2-Demethylmenaquinone 8 + H+ + NADH => 2-Demethylmenaquinol 8 + NAD+ | cytosol | 1.6.5.3 | Aliivibrio_salmonicida_LFI1238__.RAST.CDS.1390 or Aliivibrio_salmonicida_LFI1238__.RAST.CDS.2985 | -

Genes: Aliivibrio_salmonicida_LFI1238__.RAST.CDS.1667, Aliivibrio_salmonicida_LFI1238__.RAST.CDS.1666, Aliivibrio_salmonicida_LFI1238__.RAST.CDS.1665, Aliivibrio_salmonicida_LFI1238__.RAST.CDS.1664, Aliivibrio_salmonicida_LFI1238__.RAST.CDS.2338, Aliivibrio_salmonicida_LFI1238__.RAST.CDS.2985, Aliivibrio_salmonicida_LFI1238__.RAST.CDS.1390, Aliivibrio_salmonicida_LFI1238__.RAST.CDS.3329, Aliivibrio_salmonicida_LFI1238__.RAST.CDS.3517, Aliivibrio_salmonicida_LFI1238__.RAST.CDS.3518, Aliivibrio_salmonicida_LFI1238__.RAST.CDS.844, Aliivibrio_salmonicida_LFI1238__.RAST.CDS.3519, Aliivibrio_salmonicida_LFI1238__.RAST.CDS.843, Aliivibrio_salmonicida_LFI1238__.RAST.CDS.3520, Aliivibrio_salmonicida_LFI1238__.RAST.CDS.2127